FMN biosynthesis in Xylaria multiplex

Class: Cofactor biosynthesis. Proteins placed by automatic annotation (unreviewed entries).

Sub-pathway: FMN from riboflavin (ATP route)
Step 1 of 1: riboflavin kinase (EC 2.7.1.26). Genes: GQX73_g5600 (A0A7C8MLD7), GQX73_g4026 (A0A7C8MU72)
  riboflavin + ATP = FMN + ADP + H(+) [RHEA:14357]
